Organism: Pseudofrankia inefficax. Proteins placed by automatic annotation (unreviewed entries).

Sub-pathway: pyridoxine 5'-phosphate from D-erythrose 4-phosphate
Step 3 of 5: phosphoserine transaminase (EC 2.6.1.52). Genes: serC (FraEuI1c_7096, E3IYJ0)
  4-(phosphooxy)-L-threonine + 2-oxoglutarate = (R)-3-hydroxy-2-oxo-4-phosphooxybutanoate + L-glutamate [RHEA:16573]
  O-phospho-L-serine + 2-oxoglutarate = 3-phosphooxypyruvate + L-glutamate [RHEA:14329]

Pathway: pyridoxine 5'-phosphate biosynthesis (cofactor biosynthesis) in Pseudofrankia inefficax.
